S-adenosyl-L-methionine biosynthesis in Roseicyclus mahoneyensis

Class: Amino-acid biosynthesis. Proteins placed by automatic annotation (unreviewed entries).

Sub-pathway: S-adenosyl-L-methionine from L-methionine
Step 1 of 1: methionine adenosyltransferase (EC 2.5.1.6). Genes: metK (C7455_11133, A0A316GBM0)
  L-methionine + ATP + H2O = S-adenosyl-L-methionine + phosphate + diphosphate [RHEA:21080]
